# Protein processing in endoplasmic reticulum - Drosophila serrata
KEGG pathway dsr04141
Organism: Drosophila serrata (Eukaryotes > Animals > Insects > Diptera)
Genes are placed on KEGG's reference pathway by orthology. The organism may not use every step.
Class: Genetic Information Processing > Folding, sorting and degradation

Interactions and regulation (reference wiring, genes placed by orthology)
  Sec13/Sec31 binds Sec23 group (Sec23, Sec24CD, Sec24AB, 110188113 [SEC23], 110182274 [SEC24]) and Sar1.
  110185718 [PREB] activates Sar1.
  Ero1L activates Pdi group (Pdi, CaBP1, wbl, prtp).
  110183647 [BCAP31] binds the complex of l(1)G0320 group (l(1)G0320, SsRbeta, Tapdelta, 110182630 [SSR1], 110183199 [SSR3]) + Sec61alpha group (Sec61alpha, Sec61beta, Sec61gamma, 110182940 [SEC61G]).
  Svip inhibits Gint3 group (Gint3, p47, 110189068 [UBXN1_4], 110189073 [UBXN1_4], 110176743 [NSFL1C]) and Npl4.
  Svip binds TER94.
  Gint3 group binds TER94.
  Npl4 binds TER94 and Ufd1.
  PEK activates eIF2alpha by phosphorylation.
  eIF2alpha activates crc/110180588 [ATF4].
  wfs1 inhibits Atf6.
  Ire1 activates Xbp1.
  Ask1 activates hep.
  hep activates bsk.

Genes
  Sec61alpha (110185078): protein transport protein Sec61 subunit alpha [K10956]
  Sec61beta (110190920): protein transport protein Sec61 subunit beta [K09481]
  Sec61gamma (110175972): protein transport protein Sec61 gamma-2 subunit [K07342]
  110182940: protein transport protein Sec61 gamma-1 subunit [K07342]
  Trp1 (110187346): translocation protein SEC62 isoform X1 [K12275]
  Sec63 (110190344): translocation protein SEC63 homolog [K09540]
  110183332: dolichyl-diphosphooligosaccharide--protein glycosyltransferase subunit 1 [K12666]
  OstDelta (110190908): dolichyl-diphosphooligosaccharide--protein glycosyltransferase subunit 2 [K12667]
  Dad1 (110183828): dolichyl-diphosphooligosaccharide--protein glycosyltransferase subunit DAD1 [K12668]
  Ost48 (110184398): dolichyl-diphosphooligosaccharide--protein glycosyltransferase 48 kDa subunit [K12670]
  110176962: dolichyl-diphosphooligosaccharide--protein glycosyltransferase subunit 4 [K00730]
  Stt3A (110176082): dolichyl-diphosphooligosaccharide--protein glycosyltransferase subunit STT3A [K07151; EC 2.4.99.18]
  Stt3B (110191312): dolichyl-diphosphooligosaccharide--protein glycosyltransferase subunit STT3B [K07151; EC 2.4.99.18]
  Ostgamma (110177041): tumor suppressor candidate 3 [K19478]
  110183791: putative oligosaccharyltransferase complex subunit CG9662 [K26501]
  kud (110189952): transmembrane protein 258 homolog [K26502]
  110177150: protein KRTCAP2 homolog [K28202]
  GCS1 (110181677): mannosyl-oligosaccharide glucosidase GCS1 [K01228; EC 3.2.1.106]
  Sil1 (110186585): nucleotide exchange factor SIL1 [K14001]
  Grp170 (110183260): hypoxia up-regulated protein 1 [K09486]
  Hsc70-3 (110179613): heat shock 70 kDa protein cognate 3 [K09490; EC 5.6.1.10]
  shv (110187550): dnaJ homolog shv [K09517]
  110181752: uncharacterized protein F54F2.9 [K09521]
  P58IPK (110185414): dnaJ homolog subfamily C member 3 [K09523]
  Gp93 (110189021): endoplasmin [K09487]
  GCS2alpha (110181874): neutral alpha-glucosidase AB [K05546; EC 3.2.1.207]
  GCS2beta (110187215): glucosidase 2 subunit beta [K08288]
  Cnx99A (110186457): calnexin isoform X1 [K08054]
  ERp60 (110178286): protein disulfide-isomerase A3 [K08056; EC 5.3.4.1]
  Calr (110187930): calreticulin [K08057]
  alpha-Man-Ia (110175982): LOW QUALITY PROTEIN: mannosyl-oligosaccharide alpha-1,2-mannosidase IA [K01230; EC 3.2.1.113]
  110191097: mannosyl-oligosaccharide alpha-1,2-mannosidase IA-like [K01230; EC 3.2.1.113]
  alpha-Man-Ic (110191140): mannosyl-oligosaccharide alpha-1,2-mannosidase IA [K01230; EC 3.2.1.113]
  alpha-Man-Ib (110177400): endoplasmic reticulum mannosyl-oligosaccharide 1,2-alpha-mannosidase [K23741; EC 3.2.1.209]
  110189459: vesicular integral-membrane protein VIP36 [K10082]
  ergic53 (110189894): protein ERGIC-53 [K10080]
  110185718: prolactin regulatory element-binding protein [K14003]
  Sar1 (110187743): GTP-binding protein SAR1b [K07953; EC 3.6.5.-]
  Sec13 (110187710): protein SEC13 homolog [K14004]
  Sec31 (110178247): protein transport protein Sec31A [K14005]
  Sec23 (110183727): LOW QUALITY PROTEIN: protein transport protein Sec23A-like [K14006]
  110188113: protein transport protein Sec23A-like isoform X1 [K14006]
  Sec24CD (110178435): LOW QUALITY PROTEIN: protein transport protein Sec24C-like [K14007]
  110182274: LOW QUALITY PROTEIN: protein transport protein Sec24C [K14007]
  Sec24AB (110188924): LOW QUALITY PROTEIN: protein transport protein Sec24A [K14007]
  Uggt (110185223): LOW QUALITY PROTEIN: UDP-glucose:glycoprotein glucosyltransferase [K11718; EC 2.4.1.-]
  Edem1 (110187114): ER degradation-enhancing alpha-mannosidase-like protein 2 [K10085]
  Edem2 (110185557): ER degradation-enhancing alpha-mannosidase-like protein 3 isoform X1 [K10086]
  Pdi (110176155): protein disulfide-isomerase [K09580; EC 5.3.4.1]
  CaBP1 (110181184): protein disulfide-isomerase A6 homolog [K09584; EC 5.3.4.1]
  wbl (110177853): protein windbeutel [K09586]
  prtp (110182098): thioredoxin domain-containing protein 5 homolog [K13984; EC 5.3.4.1]
  Ero1L (110183683): ero1-like protein [K10950; EC 1.8.4.-]
  110184950: endoplasmic reticulum lectin 1 [K14008]
  110182630: LOW QUALITY PROTEIN: translocon-associated protein subunit alpha-like [K13249]
  l(1)G0320 (110184372): translocon-associated protein subunit alpha [K13249]
  SsRbeta (110190814): translocon-associated protein subunit beta [K13250]
  110183199: translocon-associated protein subunit gamma [K13251]
  Tapdelta (110179305): translocon-associated protein subunit delta [K04571]
  110183647: B-cell receptor-associated protein 31 [K14009]
  TRAM (110179483): translocating chain-associated membrane protein 1 [K14010]
  Der-1 (110181294): LOW QUALITY PROTEIN: derlin-1 [K11519]
  110181303: LOW QUALITY PROTEIN: derlin-1-like [K11519]
  Der-2 (110177346): derlin-2 [K13989]
  110189068: LOW QUALITY PROTEIN: UBX domain-containing protein 1 [K24348]
  110189073: LOW QUALITY PROTEIN: UBX domain-containing protein 4 [K24348]
  Gint3 (110178477): UBX domain-containing protein 6 [K14011]
  110176743: NSFL1 cofactor p47 [K14012]
  p47 (110180047): NSFL1 cofactor p47 [K14012]
  Svip (110190822): small VCP/p97-interacting protein [K14014]
  TER94 (110178352): transitional endoplasmic reticulum ATPase TER94 isoform X1 [K13525]
  Npl4 (110191787): nuclear protein localization protein 4 homolog isoform X1 [K14015]
  Ufd1 (110189928): ubiquitin fusion degradation protein 1 homolog [K14016]
  Hsc70-2 (110188074): heat shock 70 kDa protein cognate 2 [K03283]
  Hsc70-4 (110188689): heat shock 70 kDa protein cognate 4 [K03283]
  Hsc70-1 (110188838): heat shock 70 kDa protein cognate 1 [K03283]
  110191071: heat shock protein 68 [K03283]
  110191200: major heat shock 70 kDa protein Ba [K03283]
  110191337: major heat shock 70 kDa protein Ba-like [K03283]
  110191421: heat shock protein 68-like [K03283]
  Droj2 (110185097): dnaJ homolog subfamily A member 4 [K09502]
  DnaJ-H (110182608): LOW QUALITY PROTEIN: dnaJ homolog subfamily A member 2 [K09503]
  110189492: LOW QUALITY PROTEIN: dnaJ homolog subfamily B member 14 [K09518]
  110191174: dnaJ homolog subfamily B member 12 isoform X1 [K09518]
  Csp (110190318): dnaJ homolog subfamily C member 5 homolog isoform X1 [K09525]
  Hsp83 (110182799): heat shock protein 83 [K04079]
  Hsp110 (110189874): heat shock 70 kDa protein 4 [K09485]
  110176265: BAG family molecular chaperone regulator 2 isoform X1 [K09556]
  110177473: hsp70 nucleotide exchange factor fes1 [K09562]
  l(2)efl (110177056): protein lethal(2)essential for life [K09542]
  Yod1 (110189050): ubiquitin thioesterase OTU1 [K13719; EC 3.1.2.-]
  Plap (110185792): phospholipase A-2-activating protein [K14018]
  Rad23 (110185456): UV excision repair protein RAD23 homolog A [K10839]
  110191073: UV excision repair protein RAD23 homolog A [K10839]
  Ubqn (110180204): ubiquilin-1 [K04523]
  110191119: ubiquilin-2 [K04523]
  Pngl (110189540): peptide-N(4)-(N-acetyl-beta- glucosaminyl)asparagine amidase [K01456; EC 3.5.1.52]
  110183953: ubiquitin conjugation factor E4 B-like [K10597; EC 2.3.2.27]
  PEK (110177163): eukaryotic translation initiation factor 2-alpha kinase isoform X1 [K08860; EC 2.7.11.1]
  eIF2alpha (110181647): eukaryotic translation initiation factor 2 subunit 1 [K03237]
  110180588: LOW QUALITY PROTEIN: uncharacterized protein LOC110180588 [K04374]
  crc (110182735): uncharacterized protein LOC110182735 isoform X1 [K04374]
  Atf6 (110177722): probable basic-leucine zipper transcription factor D [K09054]
  wfs1 (110177302): wolframin [K14020]
  S1P (110189899): membrane-bound transcription factor site-1 protease [K08653; EC 3.4.21.112]
  S2P (110177989): membrane-bound transcription factor site-2 protease [K07765; EC 3.4.24.85]
  Xbp1 (110179233): LOW QUALITY PROTEIN: uncharacterized protein LOC110179233 [K09027]
  Ire1 (110188253): serine/threonine-protein kinase/endoribonuclease IRE1 [K08852; EC 2.7.11.1, 3.1.26.-]
  Ask1 (110188207): LOW QUALITY PROTEIN: mitogen-activated protein kinase kinase kinase 15 [K04426; EC 2.7.11.25]
  hep (110183528): dual specificity mitogen-activated protein kinase kinase hemipterous isoform X1 [K04431; EC 2.7.12.2]
  bsk (110183323): stress-activated protein kinase JNK [K04440; EC 2.7.11.24]
  110188810: E3 ubiquitin-protein ligase MARCH6 [K10661; EC 2.3.2.27]
  110187709: LOW QUALITY PROTEIN: ubiquitin-conjugating enzyme E2 J2 [K04554; EC 2.3.2.23]
  110185349: ubiquitin-conjugating enzyme E2 G1 [K10575; EC 2.3.2.23]
  Ubc87F (110191288): ubiquitin-conjugating enzyme E2 G1 [K10575; EC 2.3.2.23]
  Ubc7 (110181514): ubiquitin-conjugating enzyme E2 G2 [K04555; EC 2.3.2.23]
  sip3 (110186386): E3 ubiquitin-protein ligase HRD1 [K10601; EC 2.3.2.27]
  110181725: LOW QUALITY PROTEIN: E3 ubiquitin-protein ligase RNF185-like [K10666; EC 2.3.2.27]
  Hrd3 (110185571): protein sel-1 homolog 1 [K14026]
  110182196: STIP1 homology and U box-containing protein 1-like [K09561; EC 2.3.2.27]
  STUB1 (110183344): STIP1 homology and U box-containing protein 1 [K09561; EC 2.3.2.27]
  110177621: ubiquitin-conjugating enzyme E2-24 kDa [K06689; EC 2.3.2.23]
  110179117: ubiquitin-conjugating enzyme E2-24 kDa-like [K06689; EC 2.3.2.23]
  eff (110187719): ubiquitin-conjugating enzyme E2-17 kDa [K06689; EC 2.3.2.23]
  park (110190005): E3 ubiquitin-protein ligase parkin [K04556; EC 2.3.2.31]
  Roc1a (110178156): RING-box protein 1A [K03868; EC 2.3.2.32]
  110181408: RING-box protein 1-like [K03868; EC 2.3.2.32]
  Roc1b (110181527): RING-box protein 1B [K03868; EC 2.3.2.32]
  110181780: RING-box protein 1-like [K03868; EC 2.3.2.32]
  Cul6 (110177489): cullin homolog 1 [K03347]
  Cul1 (110182942): cullin homolog 1 [K03347]
  110177597: E3 ubiquitin ligase complex SCF subunit sconC [K03094]
  110177859: S-phase kinase-associated protein 1 [K03094]
  SkpA (110178201): S-phase kinase-associated protein 1 [K03094]
  SkpF (110178452): S-phase kinase-associated protein 1 [K03094]
  110179109: E3 ubiquitin ligase complex SCF subunit sconC [K03094]
  110183073: S-phase kinase-associated protein 1-like [K03094]
  110191962: S-phase kinase-associated protein 1-like [K03094]
